L-isoleucine biosynthesis in Thiospirochaeta perfilievii

Class: Amino-acid biosynthesis. Proteins placed by automatic annotation (unreviewed entries).

Sub-pathway: 2-oxobutanoate from L-threonine
Step 1 of 1: threonine ammonia-lyase (EC 4.3.1.19). Genes: ilvA (EW093_04115, A0A5C1QAT7)
  L-threonine = 2-oxobutanoate + NH4(+) [RHEA:22108]

Sub-pathway: 2-oxobutanoate from pyruvate
Step 1 of 3: (R)-citramalate synthase (EC 2.3.3.21). Genes: EW093_16415 (A0A5C1QJ52)
  pyruvate + acetyl-CoA + H2O = (3R)-citramalate + CoA + H(+) [RHEA:19045]

Sub-pathway: L-isoleucine from 2-oxobutanoate
Step 1 of 4: acetolactate synthase (EC 2.2.1.6). Genes: ilvB (EW093_01775, A0A5C1Q685), ilvN (EW093_01780, A0A5C1Q9L6)
  2 pyruvate + H(+) = (2S)-2-acetolactate + CO2 [RHEA:25249]
Step 3 of 4: dihydroxy-acid dehydratase (EC 4.2.1.9). Genes: ilvD (EW093_12010, A0A5C1QBG4)
  (2R)-2,3-dihydroxy-3-methylbutanoate = 3-methyl-2-oxobutanoate + H2O [RHEA:24809]
  (2R,3R)-2,3-dihydroxy-3-methylpentanoate = (S)-3-methyl-2-oxopentanoate + H2O [RHEA:27694]
Step 4 of 4: branched-chain-amino-acid transaminase (EC 2.6.1.42). Genes: EW093_12175 (A0A5C1QDI5)
  L-valine + 2-oxoglutarate = 3-methyl-2-oxobutanoate + L-glutamate [RHEA:24813]
  L-leucine + 2-oxoglutarate = 4-methyl-2-oxopentanoate + L-glutamate [RHEA:18321]
  L-isoleucine + 2-oxoglutarate = (S)-3-methyl-2-oxopentanoate + L-glutamate [RHEA:24801]

Not placed at a step:
Other members. Genes: ilvC (EW093_16770, A0A5C1QGS1)
